Organism: Populus trichocarpa
Source: PlantGSEA

Genes (3):
- Potri.004G155000
- Potri.009G116100
- Potri.013G105200

Set: KEGG_PHENYLALANYL-TRNA_SYNTHETASE_ALPHA_CHAIN
phenylalanyl-tRNA synthetase alpha chain
